# MLOC_65286 targets

Organism: Hordeum vulgare
Source: PlantRegMap
Method: promoter scan with the factor's binding motif, no further support

Genes with the motif in their promoter (228):
MLOC_10084 MLOC_10300 MLOC_10722 MLOC_10833 MLOC_10905 MLOC_11295 MLOC_11389 MLOC_11456 MLOC_11854 MLOC_11869 MLOC_11874 MLOC_12134 MLOC_12311 MLOC_12658 MLOC_12995 MLOC_1301 MLOC_13039 MLOC_13169 MLOC_13781 MLOC_13836 MLOC_13886 MLOC_1443 MLOC_14852 MLOC_14913 MLOC_15337
MLOC_15631 MLOC_15890 MLOC_15900 MLOC_16346 MLOC_16606 MLOC_16652 MLOC_16828 MLOC_16905 MLOC_16955 MLOC_18401 MLOC_19046 MLOC_19401 MLOC_19702 MLOC_19715 MLOC_19884 MLOC_20005 MLOC_2053 MLOC_20548 MLOC_21734 MLOC_21829 MLOC_23018 MLOC_23189 MLOC_23748 MLOC_24134 MLOC_27279
MLOC_27539 MLOC_28044 MLOC_28329 MLOC_2865 MLOC_2917 MLOC_2934 MLOC_29992 MLOC_3037 MLOC_3122 MLOC_31320 MLOC_34041 MLOC_34965 MLOC_3525 MLOC_35677 MLOC_36357 MLOC_36656 MLOC_37115 MLOC_37173 MLOC_37205 MLOC_37282 MLOC_37694 MLOC_37838 MLOC_38007 MLOC_38805 MLOC_39111
MLOC_3926 MLOC_39327 MLOC_40419 MLOC_41230 MLOC_41700 MLOC_43043 MLOC_44001 MLOC_44102 MLOC_44376 MLOC_44549 MLOC_44637 MLOC_4495 MLOC_45727 MLOC_46137 MLOC_46547 MLOC_47592 MLOC_4871 MLOC_48911 MLOC_50327 MLOC_51142 MLOC_51251 MLOC_51923 MLOC_52582 MLOC_52790 MLOC_53194
MLOC_53541 MLOC_54389 MLOC_54850 MLOC_55782 MLOC_55834 MLOC_55957 MLOC_5608 MLOC_56337 MLOC_56445 MLOC_57192 MLOC_57260 MLOC_57664 MLOC_57782 MLOC_58401 MLOC_58866 MLOC_58934 MLOC_58999 MLOC_59148 MLOC_59151 MLOC_5944 MLOC_59461 MLOC_59678 MLOC_59693 MLOC_59703 MLOC_60227
MLOC_6034 MLOC_6053 MLOC_60590 MLOC_60685 MLOC_61146 MLOC_6120 MLOC_61306 MLOC_61361 MLOC_61362 MLOC_61937 MLOC_62088 MLOC_62165 MLOC_62526 MLOC_62640 MLOC_62741 MLOC_62787 MLOC_6318 MLOC_63274 MLOC_6353 MLOC_63838 MLOC_64060 MLOC_64244 MLOC_64846 MLOC_64900 MLOC_65224
MLOC_65294 MLOC_65530 MLOC_6556 MLOC_6557 MLOC_65731 MLOC_66 MLOC_66113 MLOC_66134 MLOC_66555 MLOC_66657 MLOC_66946 MLOC_67041 MLOC_67141 MLOC_67202 MLOC_67215 MLOC_67501 MLOC_68180 MLOC_68259 MLOC_68428 MLOC_68738 MLOC_68824 MLOC_68885 MLOC_69019 MLOC_69265 MLOC_69291
MLOC_69320 MLOC_69325 MLOC_69558 MLOC_69590 MLOC_69648 MLOC_69668 MLOC_69777 MLOC_7003 MLOC_70101 MLOC_70494 MLOC_70530 MLOC_7058 MLOC_70775 MLOC_70967 MLOC_71193 MLOC_71366 MLOC_71950 MLOC_71984 MLOC_72449 MLOC_72735 MLOC_72837 MLOC_73122 MLOC_73709 MLOC_73747 MLOC_73941
MLOC_7399 MLOC_74007 MLOC_74173 MLOC_74176 MLOC_74300 MLOC_74490 MLOC_74531 MLOC_7466 MLOC_75026 MLOC_75215 MLOC_75753 MLOC_75825 MLOC_75995 MLOC_7638 MLOC_76844 MLOC_76983 MLOC_77692 MLOC_7820 MLOC_7845 MLOC_78591 MLOC_78807 MLOC_79112 MLOC_79323 MLOC_79728 MLOC_80315
MLOC_8106 MLOC_9826 MLOC_9911
